cis-vaccenate biosynthesis

Organism: Zea mays Oh43
Source: MaizeGDB_E2P2_Oh43 E2P2 pathway table (computationally predicted pathway/genome database)

Reactions in order:
1. a palmitoleoyl-[acp] + a malonyl-[acp] + H+ => an (11Z)-3-oxooctadec-11-enoyl-[acp] + CO2 + a soluble [acyl-carrier protein] (EC 2.3.1.179; 2.3.1.179-RXN)
   enzyme: beta-ketoacyl-[acyl-carrier-protein] synthase II, encoded by Zm00039ab110120, Zm00039ab334160, Zm00039ab400700
2. an (11Z)-3-oxooctadec-11-enoyl-[acp] + NADPH + H+ => a (3R,11Z)-3-hydroxyoctadec-11-enoyl-[acp] + NADP+ (EC 1.1.1.100; RXN-9556)
   enzyme: 3-oxoacyl-[acyl-carrier-protein] reductase, encoded by Zm00039ab035650, Zm00039ab086540, Zm00039ab134340, Zm00039ab246850, Zm00039ab249230, Zm00039ab282010, Zm00039ab295230, Zm00039ab333790, Zm00039ab395140, Zm00039ab430440
3. a (3R,11Z)-3-hydroxyoctadec-11-enoyl-[acp] => a (2E,11Z)-octadeca-2,11-dienoyl-[acp] + H2O (EC 4.2.1.59; RXN-9557)
   enzyme: 3-hydroxyacyl-[acyl-carrier-protein] dehydratase, encoded by Zm00039ab173080, Zm00039ab287350, Zm00039ab356100
4. a (2E,11Z)-octadeca-2,11-dienoyl-[acp] + NADH + H+ => a cis-vaccenoyl-[acp] + NAD+ (EC 1.3.1.9; RXN-9558)
   enzyme: enoyl-[acyl-carrier-protein] reductase (NADH), encoded by Zm00039ab026470, Zm00039ab034430, Zm00039ab178160, Zm00039ab314810
5. a cis-vaccenoyl-[acp] + H2O => cis-vaccenate + a soluble [acyl-carrier protein] + H+ (EC 3.1.2.14; RXN-9555; location: periplasm (sensu Gram-negative Bacteria), cytosol)
   enzyme: oleoyl-[acyl-carrier-protein] hydrolase, encoded by Zm00039ab095380, Zm00039ab102760, Zm00039ab189440, Zm00039ab275370, Zm00039ab282260, Zm00039ab324190, Zm00039ab324530, Zm00039ab385220, Zm00039ab393720, Zm00039ab442740

Genes (30): Zm00039ab110120, Zm00039ab334160, Zm00039ab400700, Zm00039ab035650, Zm00039ab086540, Zm00039ab134340, Zm00039ab246850, Zm00039ab249230, Zm00039ab282010, Zm00039ab295230, Zm00039ab333790, Zm00039ab395140, Zm00039ab430440, Zm00039ab173080, Zm00039ab287350, Zm00039ab356100, Zm00039ab026470, Zm00039ab034430, Zm00039ab178160, Zm00039ab314810, Zm00039ab095380, Zm00039ab102760, Zm00039ab189440, Zm00039ab275370, Zm00039ab282260, Zm00039ab324190, Zm00039ab324530, Zm00039ab385220, Zm00039ab393720, Zm00039ab442740

Identifier: PWY-5973
Synonyms: cis vaccenic acid acid biosynthesis
Pathway class: Unsaturated Fatty Acid Biosynthesis
Linked pathways: a palmitoleoyl-[acp] -> palmitoleate biosynthesis I (from (5Z)-dodec-5-enoate); a cis-vaccenoyl-[acp] -> CDP-diacylglycerol biosynthesis II
Evidence in the reference record: experimental

Summary (from the reference record of this pathway):
The only unsaturated fatty acids found in Escherichia coli, palmitoleate and cis-vaccenate, comprise about one-half the fatty acid content of the organism. The proportion of unsaturated fatty acids is known to increase in Escherichia coli with lower growth temperature, a phenomenon found in most organisms that provides a mechanism for adjusting the lipid phase transition of the membrane phospholipids to differing temperatures. β-ketoacyl-ACP synthase II is the only enzyme that can catalyze the conversion of palmitoleate to cis-vaccenate, and is believed to play a major role in the thermal regulation of fatty acid composition of the membrane phospholipids of Escherichia coli [PMID 6988423]. β-ketoacyl-ACP synthase II is one of three β-ketoacyl-ACP synthases (KAS) in Escherichia coli: β-ketoacyl-ACP synthase I, β-ketoacyl-ACP synthase II and β-ketoacyl-ACP synthase III, encoded by fabB, fabF and fabH, respectively. It has been shown that β-ketoacyl-ACP synthase II is more active at low temperatures (relative to the overall rate of fatty acid synthesis) than at high temperatures [PMID 7002930]. This relative increase results in the production of cis-vaccenate rather than palmitoleate. Furthermore, because the former (but not the later) can be incorporated into both positions of sn-glycerol 3-phosphate, the synthesis of diunsaturated phospholipids occurs and the thermotrophic phase transition of the membrane phospholipids is lowered [PMID 6988423]. Some plant species such as Asclepias syriaca and Dolichandra unguis-cati (Doxantha unguis-cati L.) produce relatively high levels of palmitoleate and cis-vaccenate in their seed oils. The plastidal synthesis of cis-vaccenate from palmitoleate via KASII is thought to be similar to that of the Escherichia coli pathway (in [PMID 20943853]). KAS II enzymes (EC 2.3.1.179) have been characterized in Brassica napus [PMID 11442062] and Spinacia oleracea [PMID 6756317], and a NADH-dependent enoyl-ACP reductase (EC 1.3.1.9) has been characterized in these and several other plant species [PMID 6756317, 1912503, 7075600, 7125663].
